Organism: Candidatus Tachikawaea gelatinosa UwTKB, genome GCF_000828815.1 (Gammaproteobacteria); 1 of 18 orthologous groups of one pathway present.

- TraF, Type IV secretion/DNA transfer system protease TraF (COG4959): TGUWTKB_RS02060 (WP_041063085.1, 303 aa)
Not found in this genome: VirB1 (COG6031), VirB2 (COG3838), VirB3 (COG3702), VirB4 (COG3451), VirB5 (COG6032), VirB6 (COG3704), VirB7 (COG6033), VirB8 (COG3736), VirB9 (COG3504), VirB10 (COG2948), VirB11 (COG0630), VirD2 (COG3843), VirD4 (COG3505), VirJ (COG3946), TrbD (COG5268), TrbF (COG3701), TrbL (COG3846)

Pathway or system: Type IV secretion system.
